Carotenoid biosynthesis in Kingella bonacorsii
Subsystem of 2796361.3 (emmamglass/ProbioticsAndWomensHealth), a genome-scale metabolic model of Kingella bonacorsii. It holds 8 reactions and 3 genes.
The model file names no subsystems; reactions are grouped by the subsystem or pathway that their identifiers have in BiGG, VMH, KEGG or MetaCyc, so a group may be only a fragment of its pathway.
Gene identifiers with a prefix, such as azo:azo1883, appear to be sequence matches in KEGG and can belong to other species.

1. Prephytoene-Diphosphate Synthase (rxn27520_c), EC 2.5.1.32, 2.5.1.99
   2 Geranylgeranyl diphosphate => PPi + H+ + Prephytoene diphosphate  (cytosol)
   Genes: azo:azo1883 or koa:H3L93_07800

2. Prephytoene-Diphosphate Synthase (rxn28890_c), EC 2.5.1.32
   Prephytoene diphosphate <=> 15-cis-Phytoene + PPi + H+  (cytosol)
   Genes: azo:azo1883 or koa:H3L93_07800

3. PSase (rxn28382_c), EC 2.5.1.32
   Prephytoene diphosphate <=> Phytoene + PPi + H+  (cytosol)
   Genes: azo:azo1883 or koa:H3L93_07800

4. S-Adenosyl-L-Methionine:Demethylspheroidene O-Methyltransferase (rxn07352_c), EC 2.1.1.-, 2.1.1.210
   3,4-Dehydrorhodopin + S-Adenosyl-L-methionine <=> Anhydrorhodovibrin + S-Adenosyl-homocysteine + H+  (cytosol)
   Genes: mee:DA075_03950

5. S-Adenosyl-L-Methionine:Demethylspheroidene O-Methyltransferase (rxn07355_c), EC 2.1.1.-, 2.1.1.210
   Hydroxyspirilloxanthin + S-Adenosyl-L-methionine <=> Spirilloxanthin + S-Adenosyl-homocysteine + H+  (cytosol)
   Genes: mee:DA075_03950

6. S-Adenosyl-L-Methionine:Demethylspheroidene O-Methyltransferase (rxn07358_c), EC 2.1.1.210
   Rhodopin + S-Adenosyl-L-methionine <=> 3,4-Dihydroanhydrorhodovibrin + S-Adenosyl-homocysteine + H+  (cytosol)
   Genes: mee:DA075_03950

7. S-Adenosyl-L-Methionine:Demethylspheroidene O-Methyltransferase (rxn07360_c), EC 2.1.1.210
   3',4'-Dihydrorhodovibrin + S-Adenosyl-L-methionine <=> 3,4,3',4'-Tetrahydrospirilloxanthin + S-Adenosyl-homocysteine + H+  (cytosol)
   Genes: mee:DA075_03950

8. S-Adenosyl-L-Methionine:Demethylspheroidene O-Methyltransferase (rxn07366_c), EC 2.1.1.210
   Demethylspheroidene + S-Adenosyl-L-methionine <=> Spheroidene + S-Adenosyl-homocysteine + H+  (cytosol)
   Genes: mee:DA075_03950